Pathway: Tryptophan metabolism - Pseudomonas bambusae
KEGG pathway pbab00380
Organism: Pseudomonas bambusae (Prokaryotes > Bacteria > other Gammaproteobacteria > Pseudomonas)
Projected from a reference pathway through KEGG orthologs, so not all of it need apply to this organism.
Only part of this genome's gene assignments is listed here.
Class: Metabolism > Amino acid metabolism

[Reactions]
- 3-Hydroxyanthranilate => Cinnavalininate. 2 3-Hydroxyanthranilate + 4 Oxygen <=> Cinnavalininate + 2 Superoxide + 2 Hydrogen peroxide + 2 H+ (R02670, EC 1.11.1.21, 1.11.1.6). Catalysed by catalase: AAEO81_14010, AAEO81_17805; catalase-peroxidase: katG (AAEO81_19210).
- (Indol-3-yl)acetamide => Indole-3-acetate. (Indol-3-yl)acetamide + H2O <=> Indole-3-acetate + Ammonia (R03096, EC 3.5.1.4). Catalysed by amidase: AAEO81_19515.
- 3-Indoleacetonitrile => (Indol-3-yl)acetamide. (Indol-3-yl)acetamide <=> 3-Indoleacetonitrile + H2O (R04020, EC 4.2.1.84). Catalysed by nitrile hydratase subunit alpha: nthA (AAEO81_15400); nitrile hydratase subunit beta: nthB (AAEO81_15405).
- 2-Oxoadipate => Glutaryl-CoA. 2-Oxoadipate + CoA + NAD+ <=> Glutaryl-CoA + CO2 + NADH + H+ (R01933, EC 1.2.1.-). Catalysed by dihydrolipoyl dehydrogenase: lpdA (AAEO81_00605), lpdA (AAEO81_20095), lpdA (AAEO81_20475); 2-oxoglutarate dehydrogenase E2 component (dihydrolipoamide succinyltransferase): odhB (AAEO81_20480).
- Crotonoyl-CoA => (S)-3-Hydroxybutanoyl-CoA. (S)-3-Hydroxybutanoyl-CoA <=> Crotonoyl-CoA + H2O (R03026, EC 4.2.1.17). Catalysed by 3-hydroxyacyl-CoA dehydrogenase / enoyl-CoA hydratase / 3-hydroxybutyryl-CoA epimerase: AAEO81_11420; 3-hydroxyacyl-CoA dehydrogenase / enoyl-CoA hydratase / 3-hydroxybutyryl-CoA epimerase / enoyl-CoA isomerase: fadB (AAEO81_19990).
- (S)-3-Hydroxybutanoyl-CoA => Acetoacetyl-CoA. (S)-3-Hydroxybutanoyl-CoA + NAD+ <=> Acetoacetyl-CoA + NADH + H+ (R01975, EC 1.1.1.35). Catalysed by 3-hydroxyacyl-CoA dehydrogenase / enoyl-CoA hydratase / 3-hydroxybutyryl-CoA epimerase: AAEO81_11420; 3-hydroxyacyl-CoA dehydrogenase / enoyl-CoA hydratase / 3-hydroxybutyryl-CoA epimerase / enoyl-CoA isomerase: fadB.
